AGORA2 Weissella viridescens DSM 20410: Inositol phosphate metabolism
Organism: Weissella viridescens DSM 20410
3 reactions and 1 gene.

1. Myo-Inositol 1-Phosphatase (MI1PP), EC 3.1.3.25
   H2O + 1D-myo-inositol 1-phosphate(2-) → myo-inositol + phosphate  (cytosol)
   Genes: IV50_RS00255
   Rhea 27673; KEGG R01185; MetaNetX MNXR101570

2. Myo-Inositol 3-Phosphatase (MI3PP), EC 3.1.3.25
   H2O + 1D-myo-inositol 3-phosphate(2-) → myo-inositol + phosphate  (cytosol)
   Genes: IV50_RS00255
   Rhea 30742; KEGG R01187; MetaNetX MNXR101574

3. Myo-Inositol 4-Phosphatase (MI4PP), EC 3.1.3.25
   H2O + 1D-myo-inositol 4-phosphate(2-) → myo-inositol + phosphate  (cytosol)
   Genes: IV50_RS00255
   Rhea 30738; KEGG R01186; MetaNetX MNXR101579